Glutathione biosynthesis in Paraburkholderia phymatum STM815

Class: Sulfur metabolism. Proteins placed by automatic annotation (unreviewed entries).

Sub-pathway: glutathione from L-cysteine and L-glutamate
Step 1 of 2: glutamate--cysteine ligase (EC 6.3.2.2). Genes: gshA (Bphy_3086, B2JJQ6)
  L-cysteine + L-glutamate + ATP = gamma-L-glutamyl-L-cysteine + ADP + phosphate + H(+) [RHEA:13285]
Step 2 of 2: glutathione synthase (EC 6.3.2.3). Genes: gshB (Bphy_0259, B2JC88)
  gamma-L-glutamyl-L-cysteine + glycine + ATP = glutathione + ADP + phosphate + H(+) [RHEA:13557]
